Osteoclast differentiation - Desmodus rotundus (common vampire bat)
KEGG pathway dro04380
Organism: Desmodus rotundus (common vampire bat) (Eukaryotes > Animals > Mammals > Chiroptera)
Projected from a reference pathway through KEGG orthologs, so not all of it need apply to this organism.
Class: Organismal Systems > Development and regeneration

[Interactions and regulation (reference wiring, genes placed by orthology)]
  CSF1 activates CSF1R.
  CSF1R indirectly activates GRB2 and PIK3R2 group (PIK3R2, PIK3R3, PIK3R1, PIK3CD, PIK3CA, PIK3CB).
  GRB2 indirectly activates MAPK1/MAPK3.
  PIK3R2 group indirectly activates AKT1/AKT3/AKT2.
  IFNG activates IFNGR1/IFNGR2.
  IFNGR1/IFNGR2 indirectly activates STAT1.
  STAT1 indirectly inhibits TRAF6/TRAF2.
  TRAF6/TRAF2 activates the complex of MAP3K7 + TAB1/TAB2.
  TRAF6/TRAF2 binds LCK/FYN and GAB2.
  TRAF6/TRAF2 indirectly activates RAC1 and MAP3K14.
  LCK/FYN indirectly activates PIK3R2 group.
  MAP3K14 activates CHUK by phosphorylation.
  CHUK activates RELB/NFKB2 by phosphorylation.
  RELB/NFKB2 induces expression of NFATC1 and IFNB1.
  GAB2 binds PLCG2.
  RAC1 activates NOX1 group (NOX1, CYBA, NCF2, NCF1, NCF4).
  IL1A/IL1B activates IL1R1.
  IL1R1 indirectly activates TRAF6/TRAF2.
  CYLD inhibits TRAF6/TRAF2.
  CYLD binds SQSTM1.
  SQSTM1 binds TRAF6/TRAF2.
  TNF activates TNFRSF1A.
  TNFRSF1A activates TRAF6/TRAF2.
  TGFB1/TGFB2 activates TGFBR1/TGFBR2.
  TNFRSF11B inhibits TNFSF11.
  TNFSF11 activates TNFRSF11A.
  TNFRSF11A activates TRAF6/TRAF2.
  TNFRSF11A indirectly activates BTK/TEC.
  TNFRSF11A indirectly activates FCGR1A group (FCGR1A, FCGR2B, 112297214 [FCGR2A], 112297203 [FCGR3]) and TYROBP by phosphorylation.
  BTK/TEC activates PLCG2 by phosphorylation.
  BTK/TEC binds BLNK/LCP2.
  BLNK/LCP2 binds PLCG2.
  FHL2 inhibits TRAF6/TRAF2.
  MAP3K7 indirectly activates MAP2K1, MAP2K6 and MAP2K7 by phosphorylation.
  MAP3K7 activates IKBKB by phosphorylation.
  IKBKB phosphorylates NFKBIA.
  NFKBIA dissociates from NFKB1/RELA.
  NFKB1/RELA induces expression of NFATC1 and IFNB1.
  MAP2K6 activates MAPK14 group (MAPK14, MAPK13, MAPK12, MAPK11) by phosphorylation.
  MAPK14 group activates FOS group (FOS, FOSL1, FOSL2, FOSB, JUN, JUND, JUNB) by phosphorylation.
  FOS group induces expression of NFATC1, IFNB1, CTSK, ACP5, CALCR and ITGB3.
  MAP2K7 activates MAPK9/MAPK8/MAPK10 by phosphorylation.
  MAPK9/MAPK8/MAPK10 activates FOS group by phosphorylation.
  The complex of OSCAR group (OSCAR, 112307132 [LILR], 112313455 [LILR], 112313555 [LILR], 112313556 [LILR], 112313558 [LILR], 112313842 [LILR], 112313843 [LILR], 112313844 [LILR], 112313845 [LILR], 112321256 [LILR], 112321264 [LILR], 112321265 [LILR], 112321267 [LILR]) + FCGR1A group binds SYK.
  SYK activates BLNK/LCP2 by phosphorylation.
  The complex of SIRPA group (SIRPA, SIRPB1, 112302427 [TREM2], 112303683 [SIRPA_B1_G]) + TYROBP binds SYK.
  Hydrogen peroxide indirectly activates MAPK14 group and MAPK9/MAPK8/MAPK10.
  PPP3CC group (PPP3CC, PPP3CB, PPP3CA, PPP3R1, PPP3R2) activates NFATC1 by dephosphorylation.
  NFATC1 induces expression of CTSK, ACP5, CALCR and ITGB3.
  IFNB1 activates IFNAR1/IFNAR2.
  IFNAR1/IFNAR2 binds JAK1/TYK2.
  JAK1/TYK2 activates STAT1/STAT2 by phosphorylation.
  STAT1/STAT2 binds IRF9.
  IRF9 indirectly inhibits FOS.
  SOCS1/SOCS3 binds JAK1/TYK2.
  CAMK4 activates CREB1 by phosphorylation.
  CREB1 induces expression of CTSK, ACP5, CALCR, ITGB3 and FOS.
  PPARG induces expression of FOS.

[Genes]
  PIK3CD (112299448): phosphatidylinositol 4,5-bisphosphate 3-kinase catalytic subunit delta isoform [K00922; EC 2.7.1.153]
  PIK3CA (112307667): phosphatidylinositol 4,5-bisphosphate 3-kinase catalytic subunit alpha isoform [K00922; EC 2.7.1.153]
  PIK3CB (112310002): phosphatidylinositol 4,5-bisphosphate 3-kinase catalytic subunit beta isoform isoform X1 [K00922; EC 2.7.1.153]
  CTSK (112313792): cathepsin K [K01371; EC 3.4.22.38]
  NFKB1 (112317867): nuclear factor NF-kappa-B p105 subunit isoform X1 [K02580]
  PIK3R2 (112305224): phosphatidylinositol 3-kinase regulatory subunit beta [K02649]
  PIK3R3 (112314466): phosphoinositide-3-kinase regulatory subunit alpha/beta/delta [K02649]
  PIK3R1 (112321016): phosphatidylinositol 3-kinase regulatory subunit alpha isoform X1 [K02649]
  TNF (112302067): tumor necrosis factor isoform X1 [K03156]
  TNFRSF1A (112321955): tumor necrosis factor receptor superfamily member 1A [K03158]
  TRAF2 (112306448): TNF receptor-associated factor 2 [K03173; EC 2.3.2.27]
  TRAF6 (112303407): TNF receptor-associated factor 6 isoform X1 [K03175; EC 2.3.2.27]
  PPP3CC (112305248): serine/threonine-protein phosphatase 2B catalytic subunit gamma isoform isoform X1 [K04348; EC 3.1.3.16]
  PPP3CB (112305449): serine/threonine-protein phosphatase 2B catalytic subunit beta isoform isoform X1 [K04348; EC 3.1.3.16]
  PPP3CA (112317863): serine/threonine-protein phosphatase 2B catalytic subunit alpha isoform [K04348; EC 3.1.3.16]
  GRB2 (112298645): growth factor receptor-bound protein 2 [K04364]
  MAP2K1 (112311345): dual specificity mitogen-activated protein kinase kinase 1 [K04368; EC 2.7.12.2]
  MAPK1 (112301746): mitogen-activated protein kinase 1 [K04371; EC 2.7.11.24]
  MAPK3 (112304801): mitogen-activated protein kinase 3 [K04371; EC 2.7.11.24]
  FOS (112311412): proto-oncogene c-Fos [K04379]
  IL1A (112303128): interleukin-1 alpha [K04383]
  IL1R1 (112315147): interleukin-1 receptor type 1 [K04386]
  TGFBR2 (112309970): TGF-beta receptor type-2 [K04388; EC 2.7.11.30]
  RAC1 (112319549): ras-related C3 botulinum toxin substrate 1 [K04392]
  TAB1 (112322023): TGF-beta-activated kinase 1 and MAP3K7-binding protein 1 [K04403]
  TAB2 (112297111): TGF-beta-activated kinase 1 and MAP3K7-binding protein 2 [K04404]
  MAP3K7 (112296959): mitogen-activated protein kinase kinase kinase 7 isoform X1 [K04427; EC 2.7.11.25]
  MAP2K7 (112305131): dual specificity mitogen-activated protein kinase kinase 7 isoform X1 [K04431; EC 2.7.12.2]
  MAP2K6 (112316519): dual specificity mitogen-activated protein kinase kinase 6 [K04433; EC 2.7.12.2]
  MAPK9 (112296379): mitogen-activated protein kinase 9 isoform X1 [K04440; EC 2.7.11.24]
  MAPK8 (112305558): mitogen-activated protein kinase 8 isoform X1 [K04440; EC 2.7.11.24]
  MAPK10 (112317841): mitogen-activated protein kinase 10 isoform X1 [K04440; EC 2.7.11.24]
  MAPK14 (112302047): mitogen-activated protein kinase 14 isoform X1 [K04441; EC 2.7.11.24]
  MAPK13 (112302140): mitogen-activated protein kinase 13 [K04441; EC 2.7.11.24]
  MAPK12 (112321896): mitogen-activated protein kinase 12 [K04441; EC 2.7.11.24]
  MAPK11 (112322057): mitogen-activated protein kinase 11-like [K04441; EC 2.7.11.24]
  NFATC1 (112322654): nuclear factor of activated T-cells, cytoplasmic 1 [K04446]
  JUN (112314642): LOW QUALITY PROTEIN: transcription factor AP-1 [K04448]
  JUND (112305027): transcription factor jun-D [K04449]
  AKT1 (112311458): RAC-alpha serine/threonine-protein kinase isoform X1 [K04456; EC 2.7.11.1]
  AKT3 (112318919): RAC-gamma serine/threonine-protein kinase [K04456; EC 2.7.11.1]
  AKT2 (112320130): RAC-beta serine/threonine-protein kinase [K04456; EC 2.7.11.1]
  MAP3K14 (112298609): mitogen-activated protein kinase kinase kinase 14 [K04466; EC 2.7.11.25]
  CHUK (112300474): LOW QUALITY PROTEIN: inhibitor of nuclear factor kappa-B kinase subunit alpha [K04467; EC 2.7.11.10]
  NFKB2 (112300178): nuclear factor NF-kappa-B p100 subunit [K04469]
  FOSL1 (112317304): fos-like antigen 1 [K04502]
  IL1B (112302944): interleukin-1 beta [K04519]
  CALCR (112319874): calcitonin receptor [K04576]
  TGFBR1 (112304528): TGF-beta receptor type-1 [K04674; EC 2.7.11.30]
  IFNG (112319176): interferon gamma [K04687]
  IRF9 (112301148): LOW QUALITY PROTEIN: interferon regulatory factor 9 [K04693]
  SOCS1 (112314971): suppressor of cytokine signaling 1 [K04694]
  SOCS3 (112298802): suppressor of cytokine signaling 3 [K04696]
  NFKBIA (112296519): NF-kappa-B inhibitor alpha [K04734]
  RELA (112317202): transcription factor p65 [K04735]
  ITPR1 (112309625): inositol 1,4,5-trisphosphate receptor type 1 [K04958]
  ITPR2 (112318382): LOW QUALITY PROTEIN: inositol 1,4,5-trisphosphate receptor type 2 [K04959]
  ITPR3 (112302101): inositol 1,4,5-trisphosphate receptor type 3 [K04960]
  CSF1R (112319552): macrophage colony-stimulating factor 1 receptor [K05090; EC 2.7.10.1]
  IFNAR1 (112305552): interferon alpha/beta receptor 1 [K05130]
  IFNAR2 (112305536): interferon alpha/beta receptor 2 [K05131]
  IFNGR1 (112297082): interferon gamma receptor 1 [K05132]
  IFNGR2 (112308734): interferon gamma receptor 2 [K05133]
  TNFRSF11A (112322858): tumor necrosis factor receptor superfamily member 11A [K05147]
  TNFRSF11B (112315593): tumor necrosis factor receptor superfamily member 11B [K05148]
  IFNB1 (112300024): interferon beta [K05415]
  CSF1 (112313968): macrophage colony-stimulating factor 1 [K05453]
  TNFSF11 (112311127): tumor necrosis factor ligand superfamily member 11 [K05473]
  FYN (112297021): tyrosine-protein kinase Fyn [K05703; EC 2.7.10.2]
  ATP2A1 (112304763): sarcoplasmic/endoplasmic reticulum calcium ATPase 1 [K05853; EC 7.2.2.10]
  ATP2A3 (112308396): sarcoplasmic/endoplasmic reticulum calcium ATPase 3 isoform X1 [K05853; EC 7.2.2.10]
  ATP2A2 (112310624): sarcoplasmic/endoplasmic reticulum calcium ATPase 2 [K05853; EC 7.2.2.10]
  SYK (112307282): tyrosine-protein kinase SYK [K05855; EC 2.7.10.2]
  LCK (112299317): tyrosine-protein kinase Lck isoform X1 [K05856; EC 2.7.10.2]
  PLCG2 (112300725): 1-phosphatidylinositol 4,5-bisphosphate phosphodiesterase gamma-2 [K05859; EC 3.1.4.11]
  CAMK4 (112307173): calcium/calmodulin-dependent protein kinase type IV [K05869; EC 2.7.11.17]
  CREB1 (112307981): cyclic AMP-responsive element-binding protein 1 isoform X1 [K05870]
  PPP3R1 (112297858): calcineurin subunit B type 1 [K06268]
  PPP3R2 (112304508): calcineurin subunit B type 2 [K06268]
  112297203: low affinity immunoglobulin gamma Fc region receptor III-B-like [K06463]
  112297214: low affinity immunoglobulin gamma Fc region receptor III-like [K06472]
  ITGB3 (112316322): integrin beta-3 [K06493]
  FCGR1A (112314050): high affinity immunoglobulin gamma Fc receptor I-like [K06498]
  112307132: LOW QUALITY PROTEIN: leukocyte immunoglobulin-like receptor subfamily B member 3 [K06512]
  112313455: leukocyte immunoglobulin-like receptor subfamily A member 6 isoform X1 [K06512]
  112313555: LOW QUALITY PROTEIN: leukocyte immunoglobulin-like receptor subfamily A member 6 [K06512]
  112313556: leukocyte immunoglobulin-like receptor subfamily A member 5 [K06512]
  112313558: leukocyte immunoglobulin-like receptor subfamily A member 5 [K06512]
  112313842: LOW QUALITY PROTEIN: leukocyte immunoglobulin-like receptor subfamily B member 4 [K06512]
  112313843: LOW QUALITY PROTEIN: leukocyte immunoglobulin-like receptor subfamily A member 6 [K06512]
  112313844: leukocyte immunoglobulin-like receptor subfamily A member 4 [K06512]
  112313845: LOW QUALITY PROTEIN: leukocyte immunoglobulin-like receptor subfamily A member 6 [K06512]
  112321256: leukocyte immunoglobulin-like receptor subfamily A member 6 [K06512]
  112321264: LOW QUALITY PROTEIN: immunoglobulin superfamily member 1-like [K06512]
  112321265: LOW QUALITY PROTEIN: leukocyte immunoglobulin-like receptor subfamily A member 6 [K06512]
  112321267: leukocyte immunoglobulin-like receptor subfamily B member 3 [K06512]
  112303683: signal-regulatory protein beta-1-like [K06551]
  SIRPA (112303699): tyrosine-protein phosphatase non-receptor type substrate 1 [K06551]
  SIRPB1 (112304052): LOW QUALITY PROTEIN: signal-regulatory protein beta-1-like [K06551]
  IKBKB (112321547): inhibitor of nuclear factor kappa-B kinase subunit beta isoform X1 [K07209; EC 2.7.11.10]
  IKBKG (112296261): NF-kappa-B essential modulator isoform X1 [K07210]
  LCP2 (112319500): lymphocyte cytosolic protein 2 [K07361]
  TEC (112316881): tyrosine-protein kinase Tec [K07364; EC 2.7.10.2]
  BTK (112321325): tyrosine-protein kinase BTK [K07370; EC 2.7.10.2]
  BLNK (112307069): B-cell linker protein [K07371]
  TYROBP (112320205): TYRO protein tyrosine kinase binding protein [K07992]
  NOX1 (112321337): NADPH oxidase 1 [K08008]
  CYBA (112300849): cytochrome b-245 light chain [K08009]
  NCF2 (112296739): neutrophil cytosol factor 2 isoform X1 [K08010]
  NCF1 (112314894): neutrophil cytosol factor 1 [K08011]
  NCF4 (112321854): neutrophil cytosol factor 4 [K08012]
  GAB2 (112315986): GRB2-associated-binding protein 2 isoform X1 [K08091]
  PPARG (112301119): peroxisome proliferator-activated receptor gamma isoform X1 [K08530]
  CYLD (112296684): ubiquitin carboxyl-terminal hydrolase CYLD [K08601; EC 3.4.19.12]
  JUNB (112301469): transcription factor jun-B [K09028]
  FOSB (112312936): protein FosB [K09029]
  FOSL2 (112297801): fos-like antigen 2 [K09030]
  RELB (112312895): LOW QUALITY PROTEIN: transcription factor RelB [K09253]
  SPI1 (112303386): transcription factor PU.1 [K09438]
  MITF (112301221): microphthalmia-associated transcription factor [K09455]
  JAK1 (112309187): tyrosine-protein kinase JAK1 [K11217; EC 2.7.10.2]
  TYK2 (112301524): non-receptor tyrosine-protein kinase TYK2 isoform X1 [K11219; EC 2.7.10.2]
  STAT1 (112307780): signal transducer and activator of transcription 1-alpha/beta isoform X1 [K11220]
  STAT2 (112319116): signal transducer and activator of transcription 2 isoform X1 [K11221]
  FCGR2B (112297192): low affinity immunoglobulin gamma Fc region receptor II-b [K12560]
  TGFB1 (112320009): transforming growth factor beta-1 [K13375]
  TGFB2 (112318906): transforming growth factor beta-2 isoform X1 [K13376]
  OSCAR (112321268): osteoclast-associated immunoglobulin-like receptor [K14377]
  112302427: triggering receptor expressed on myeloid cells 2-like [K14378]
  ACP5 (112301536): tartrate-resistant acid phosphatase type 5 [K14379; EC 3.1.3.2]
  FHL2 (112315155): four and a half LIM domains protein 2 [K14380]
  SQSTM1 (112296377): sequestosome-1 isoform X1 [K14381]
  NFATC2 (112303992): nuclear factor of activated T-cells, cytoplasmic 2 [K17332]
  TMEM64 (112310314): transmembrane protein 64 [K26770]
